One subsystem of AGORA2 Leuconostoc gelidum KCTC 3527, a genome-scale metabolic model of Leuconostoc gelidum KCTC 3527, version 2.01: 25 reactions and 29 genes.
Reactions are grouped by the subsystem they have in other AGORA2 strains.

1. 4-amino-4-deoxychorismate synthase, EC 2.6.1.85
   chorismate + L-glutamine => 4-amino-4-deoxychorismate + L-glutamate  (cytoplasm)
   Genes: WP_010016957.1

2. 4-aminobenzoate synthase, EC 4.1.3.38
   4-amino-4-deoxychorismate => 4-Aminobenzoate + H+ + Pyruvate  (cytoplasm)
   Genes: WP_010017164.1

3. dihydropteroate synthase, EC 2.5.1.15
   2-Amino-4-hydroxy-6-hydroxymethyl-7,8-dihydropteridine + 4-Aminobenzoate => Dihydropteroate + H2O  (cytoplasm)
   Genes: WP_010687754.1

4. dihydrofolate synthase, EC 6.3.2.12
   ATP + Dihydropteroate + L-glutamate => ADP + 7,8-Dihydrofolate + H+ + phosphate  (cytoplasm)
   Genes: 927691.3.101_11_19.peg or 927691.3.978_11_19.peg

5. dihydrofolate reductase, EC 1.5.1.3
   7,8-Dihydrofolate + NADP+ <=> Folate + NADPH  (cytoplasm)
   Genes: WP_010687746.1 or EUI_RS0103750 or EUI_RS0108460

6. Dihydrofolate Reductase, EC 1.5.1.3
   7,8-Dihydrofolate + H+ + NADPH <=> NADP+ + 5,6,7,8-Tetrahydrofolate  (cytoplasm)
   Genes: 927691.3.1628_12.peg or 927691.3.716_12.peg

7. 5-Formyltetrahydrofolate:L-glutamate N-formiminotransferase
   5-formyltetrahydrofolate(2-) + L-glutamate <=> H+ + N-Formyl-L-glutamate + 5,6,7,8-Tetrahydrofolate  (cytoplasm)
   Genes: WP_010017038.1 or EUI_RS0106950

8. TetrahydrofolateL-glutamate gamma-ligase (ADP-forming), EC 6.3.2.17
   ATP + L-glutamate + 5,6,7,8-Tetrahydrofolate => ADP + H+ + phosphate + Tetrahydrofolyl-[Glu](2)  (cytoplasm)
   Genes: 927691.3.101_11_19.peg or 927691.3.978_11_19.peg

9. Formate-Tetrahydrofolate Ligase, EC 6.3.2.17
   ATP + Formate + 5,6,7,8-Tetrahydrofolate => 10-Formyltetrahydrofolate + ADP + phosphate  (cytoplasm)
   Genes: WP_010017346.1 or EUI_RS0108055

10. Folylpolyglutamate Synthetase (10Fthf), EC 6.3.2.17
   10-Formyltetrahydrofolate + ATP + 4 L-glutamate => 10-formyltetrahydrofolate-[Glu](5) + ADP + 3 H2O + H+ + phosphate  (cytoplasm)
   Genes: (EUI_RS0105115 or EUI_RS0100515) and (EUI_RS0100515 or EUI_RS0105115)

11. Methenyltetrahydrofolate Cyclohydrolase, EC 3.5.4.9
   H2O + 5,10-Methenyltetrahydrofolate <=> 10-Formyltetrahydrofolate + H+  (cytoplasm)
   Genes: WP_010017346.1 or EUI_RS0108055 or (EUI_RS0102420 and EUI_RS0102420)

12. Glutamate formiminotransferase (EC 2.1.2.5) @ Glutamate formyltransferase
   5-Formiminotetrahydrofolate + L-glutamate <=> N-Formimidoyl-L-glutamate + H+ + 5,6,7,8-Tetrahydrofolate  (cytoplasm)
   Genes: WP_010017038.1 or EUI_RS0106950

13. Glycine Cleavage System, EC 2.1.2.10
   Glycine + NAD+ + 5,6,7,8-Tetrahydrofolate => CO2 + 5,10-Methylenetetrahydrofolate + NADH + Ammonium  (cytoplasm)
   Genes: EUI_RS0108035 or WP_010017342.1

14. methylenetetrahydrofolate reductase NADPH2, EC 1.5.1.20
   5-Methyltetrahydrofolate + NADP+ <=> 2 H+ + 5,10-Methylenetetrahydrofolate + NADPH  (cytoplasm)
   Genes: EUI_RS0109000 or WP_010687847.1

15. Methylenetetrahydrofolate Dehydrogenase (NADP), EC 1.5.1.5
   5,10-Methylenetetrahydrofolate + NADP+ <=> 5,10-Methenyltetrahydrofolate + NADPH  (cytoplasm)
   Genes: EUI_RS0102420 and EUI_RS0102420

16. aminomethyltransferase
   5-formyltetrahydrofolate(2-) + H+ <=> H2O + 5,10-Methenyltetrahydrofolate  (cytoplasm)
   Genes: WP_010017342.1 or EUI_RS0108035

17. rxn03005
   N2-Formyl-N1-(5-phospho-D-ribosyl)glycinamide + 2 H+ + 5,6,7,8-Tetrahydrofolate <=> N1-(5-Phospho-D-ribosyl)glycinamide + H2O + 5,10-Methenyltetrahydrofolate  (cytoplasm)
   Genes: WP_010017342.1 or EUI_RS0108035

18. alkaline phosphatase (Dihydroneopterin), EC 3.1.3.1
   7,8-dihydroneopterin 3-triphosphate(4-) + 3 H2O => Dihydroneopterin + 2 H+ + 3 phosphate  (cytoplasm)
   Genes: WP_010017250.1 or WP_010016910.1

19. dihydroneopterin aldolase, EC 4.1.2.25
   Dihydroneopterin => 2-Amino-4-hydroxy-6-hydroxymethyl-7,8-dihydropteridine + glycolaldehyde  (cytoplasm)
   Genes: WP_010015748.1

20. Meso-diaminopimelate D-dehydrogenase, EC 1.4.1.16
   meso-2,6-Diaminoheptanedioate + H2O + NADP+ <=> H+ + L-2-Amino-6-oxopimelate + NADPH + Ammonium  (cytoplasm)
   Genes: 927691.3.1167.peg

21. 5-Formethyltetrahydrofolate Cyclo-Ligase, EC 6.3.3.2
   5-formyltetrahydrofolate(2-) + ATP => ADP + 5,10-Methenyltetrahydrofolate + phosphate  (cytoplasm)
   Genes: EUI_RS0108605 or WP_029508550.1

22. GTP 7, 8-8, 9-Dihydrolase, EC 3.5.4.16
   GTP + H2O => Formamidopyrimidine nucleoside triphosphate  (cytoplasm)
   Genes: EUI_RS0108120 or WP_029508545.1

23. Formamidopyrimidine Nucleoside Triphosphate 7, 8-8, 9-Dihydrolase, EC 3.5.4.16
   Formamidopyrimidine nucleoside triphosphate + H2O => 2,5-Diaminopyrimidine nucleoside triphosphate + Formate + H+  (cytoplasm)
   Genes: WP_029508545.1 or EUI_RS0108120

24. GTP 7, 8-8, 9-Dihydrolase, EC 3.5.4.16
   2,5-Diaminopyrimidine nucleoside triphosphate => 2,5-Diamino-6-(5-triphosphoryl-3,4-trihydroxy-2-oxopentyl)- amino-4-oxopyrimidine  (cytoplasm)
   Genes: WP_029508545.1 or EUI_RS0108120

25. 2-Amino-4-Hydroxy-6- (Erythro-1, 2, 3-Trihydroxypropyl) Dihydropteridine Triphosphate 7, 8-8, 9-Dihydrolase, EC 3.5.4.16
   7,8-dihydroneopterin 3-triphosphate(4-) + H2O => 2,5-Diamino-6-(5-triphosphoryl-3,4-trihydroxy-2-oxopentyl)- amino-4-oxopyrimidine  (cytoplasm)
   Genes: EUI_RS0108120 or WP_029508545.1

Genes: WP_010017038.1, EUI_RS0106950, WP_010017164.1, WP_010016957.1, WP_010017250.1, WP_010016910.1, 927691.3.1167.peg, WP_010687746.1, EUI_RS0103750, EUI_RS0108460, 927691.3.1628_12.peg, 927691.3.716_12.peg, 927691.3.101_11_19.peg, 927691.3.978_11_19.peg, WP_010015748.1, WP_010687754.1, WP_010017342.1, EUI_RS0108035, EUI_RS0105115, EUI_RS0100515, EUI_RS0108605, WP_029508550.1, WP_010017346.1, EUI_RS0108055, EUI_RS0109000, WP_010687847.1, EUI_RS0102420, EUI_RS0108120, WP_029508545.1

Subsystem: Folate metabolism